Vitamin B6 metabolism - Alicyclobacillus acidocaldarius subsp. acidocaldarius DSM 446
KEGG pathway aac00750
Organism: Alicyclobacillus acidocaldarius subsp. acidocaldarius DSM 446 (Prokaryotes > Bacteria > Bacilli > Alicyclobacillus)
Derived from the reference map by orthology, which does not show that the pathway is active here.
Class: Metabolism > Metabolism of cofactors and vitamins

Reactions
- 2-Oxo-3-hydroxy-4-phosphobutanoate <=> O-Phospho-4-hydroxy-L-threonine. O-Phospho-4-hydroxy-L-threonine + 2-Oxoglutarate <=> 2-Oxo-3-hydroxy-4-phosphobutanoate + L-Glutamate (R05085, EC 2.6.1.52). Catalysed by phosphoserine aminotransferase: Aaci_1232.
- D-Ribose 5-phosphate + D-Glyceraldehyde 3-phosphate + L-Glutamine => Pyridoxal phosphate. D-Ribose 5-phosphate + D-Glyceraldehyde 3-phosphate + L-Glutamine <=> Pyridoxal phosphate + L-Glutamate + 3 H2O + Orthophosphate (R10089, EC 4.3.3.6). Catalysed by pyridoxal 5'-phosphate synthase pdxS subunit: Aaci_0012; pyridoxal 5'-phosphate synthase pdxT subunit: Aaci_0013.
- O-Phospho-4-hydroxy-L-threonine => 4-Hydroxy-L-threonine. O-Phospho-4-hydroxy-L-threonine + H2O <=> 4-Hydroxy-L-threonine + Orthophosphate (R05086, EC 4.2.3.1). Catalysed by threonine synthase: Aaci_1022.

Compounds on the reference map, across all species
Pyridoxal phosphate; L-Glutamine; D-Ribose 5-phosphate; D-Glyceraldehyde 3-phosphate; Succinate semialdehyde; Pyridoxal; Glycolaldehyde; D-Erythrose 4-phosphate; Pyridoxine; Pyridoxamine; Pyridoxine phosphate; Pyridoxamine phosphate; 4-Pyridoxate; 4-Pyridoxolactone; 2-(Acetamidomethylene)succinate; 3-Hydroxy-2-methylpyridine-5-carboxylate; 4-Phospho-D-erythronate; 2-(Hydroxymethyl)-4-oxobutanoate; 3-Hydroxy-2-methylpyridine-4,5-dicarboxylate; 2-(Hydroxymethyl)-3-(acetamidomethylene)succinate; 3-Hydroxy-4-hydroxymethyl-2-methylpyridine-5-carboxylate; 2-Methyl-3-hydroxy-5-formylpyridine-4-carboxylate; Isopyridoxal; 5-Pyridoxolactone; 2-Oxo-3-hydroxy-4-phosphobutanoate; O-Phospho-4-hydroxy-L-threonine; 4-Hydroxy-L-threonine; 2-Amino-3-oxo-4-phosphonooxybutyrate; 3-Amino-2-oxopropyl phosphate

Modules complete in this genome
- Pyridoxal phosphate biosynthesis, R5P + glyceraldehyde-3P + glutamine => pyridoxal-P (M00916)

Related pathways
- Glycolysis / Gluconeogenesis; Pentose phosphate pathway; Glyoxylate and dicarboxylate metabolism; Butanoate metabolism; Thiamine metabolism
